Organism: Zea mays
Source: MapMan bin assignment (PLAZA 5.0)

Component LFR (1):
- LOC100277110 (uncharacterized LOC100277110)

Component G2481-1 (2):
LOC100382533 LOC103637646

Component DSSP-related (3):
- LOC100381929 (uncharacterized LOC100381929)
- LOC100383349 (uncharacterized LOC100383349)
- LOC103632668 (uncharacterized LOC103632668)

Component LUH (6):
- LOC100217300 (Transcriptional corepressor LEUNIG)
- LOC100285175 (uncharacterized LOC100285175)
- LOC100285229 (uncharacterized LOC100285229)
- LOC100383414 (leunig-related1)
- LOC100501624 (Transcriptional corepressor LEUNIG)
- LOC103634873 (transcriptional corepressor LEUNIG)

MapMan bin: Chromatin organisation > nucleosome remodeling > SWI/SNF chromatin remodeling complexes > plant-specific components
Identifier: 12.4.1.3
Parent bin: Chromatin organisation > nucleosome remodeling > SWI/SNF chromatin remodeling complexes
Child terms with annotated genes: Chromatin organisation > nucleosome remodeling > SWI/SNF chromatin remodeling complexes > plant-specific components > component LFR (1); Chromatin organisation > nucleosome remodeling > SWI/SNF chromatin remodeling complexes > plant-specific components > component G2481-1 (2); Chromatin organisation > nucleosome remodeling > SWI/SNF chromatin remodeling complexes > plant-specific components > component DSSP-related (3); Chromatin organisation > nucleosome remodeling > SWI/SNF chromatin remodeling complexes > plant-specific components > component LUH (6)
